Protein pupylation in Luteimicrobium xylanilyticum

Class: Protein modification. Proteins placed by automatic annotation (unreviewed entries).

Other members. Genes: pafA (KDY119_01692, A0A5P9QAT6)
